Organism: Paenibacillus rhizophilus. Proteins placed by automatic annotation (unreviewed entries).

Sub-pathway: D-fructose 6-phosphate from D-ribulose 5-phosphate and formaldehyde
Step 1 of 2: 3-hexulose-6-phosphate synthase (EC 4.1.2.43). Genes: hxlA (EH198_20160, A0A3N9NZ62)
  D-ribulose 5-phosphate + formaldehyde = D-arabino-hex-3-ulose 6-phosphate [RHEA:25201]

Pathway: formaldehyde assimilation via RuMP pathway (one-carbon metabolism) in Paenibacillus rhizophilus.
